A KEGG organism pathway
Organism: Solobacterium moorei (Prokaryotes > Bacteria > other Bacillota > Solobacterium)
The steps and any description are KEGG's general ones. This genome's genes are matched to them by orthology.

[Interactions and regulation (reference wiring, genes placed by orthology)]
- Key: -> activation, -| inhibition, => induced expression, =| repressed expression, --- binding, -+- dissociation, ..> indirect effect, -/- lost interaction, ... state change.
- Orthophosphate is linked to the complex of pstB + pstA + pstC + RGT18_15970 [pstS] (relation type not given)
- Orthophosphoric monoester is linked to the complex of phnC_1/phnC_2 + phnE_1 group (phnE_1, phnE_2, phnE_3, phnE_4) + phnD/RGT18_25770 [phnD] (relation type not given)
- Bacitracin is linked to the complex of RGT18_16160 [bcrA] + RGT18_16140 [bcrB]/RGT18_16150 [bcrB]/RGT18_16180 [bcrB] (relation type not given)
- Spermidine/Putrescine is linked to the complex of RGT18_07550 [potA] + RGT18_07560 [potB] + RGT18_07570 [potC] + RGT18_07580 [potD] (relation type not given)
- Fe3+ is linked to the complex of RGT18_02370 [afuC]/RGT18_02390 [afuC]/RGT18_07040 [afuC] + RGT18_02380 [afuB]/RGT18_07050 [afuB] + RGT18_02360 [afuA]/RGT18_07060 [afuA]/RGT18_07090 [afuA] (relation type not given)
- Maltose/Maltodextrin is linked to ugpC_1/ugpC_2 (relation type not given)
- Galactose oligosaccharide/Cyclomaltodextrin/Maltodextrin is linked to the complex of ugpC_1/ugpC_2 + RGT18_03430 [ganQ] + RGT18_03420 [ganP] + RGT18_03410 [cycB] (relation type not given)
- L-Valine/L-Leucine/L-Isoleucine is linked to the complex of RGT18_23050 [livF] + RGT18_23060 [livG] + RGT18_23070 [livM] + RGT18_23080 [livH] + RGT18_23090 [livK] (relation type not given)
- Melibiose/Raffinose/Isomaltotriose is linked to ugpC_1/ugpC_2 (relation type not given)
- Mannitol/D-Sorbitol is linked to ugpC_1/ugpC_2 (relation type not given)
- D-Methionine is linked to the complex of RGT18_03490 [metN] + RGT18_03500 [metI] + RGT18_03510 [metQ] (relation type not given)
- Sucrose/Maltose/alpha,alpha-Trehalose is linked to ugpC_1/ugpC_2 (relation type not given)
- Oligopeptide is linked to the complex of RGT18_05000 [oppF]/RGT18_07340 [oppF] + RGT18_04990 [oppD]/RGT18_07330 [oppD] + RGT18_04980 [oppC]/RGT18_07320 [oppC] + RGT18_04970 [oppB]/RGT18_07310 [oppB] + RGT18_04960 [oppA]/RGT18_07300 [oppA] (relation type not given)
- N-Acetyl-D-glucosamine is linked to the complex of RGT18_19660 [ngcG] + RGT18_19670 [ngcF] + RGT18_19680 [ngcE] (relation type not given)
- Glutathione is linked to RGT18_09310 [gsiC] (relation type not given)
- Cellobiose is linked to ugpC_1/ugpC_2 (relation type not given)
- alpha-1,5-L-Arabinobiose/alpha-1,5-L-Arabinotriose/alpha-1,5-L-Arabinotetraose is linked to ugpC_1/ugpC_2 (relation type not given)
- Chitobiose is linked to ugpC_1/ugpC_2 (relation type not given)
- D-Glucose/D-Mannose is linked to ugpC_1/ugpC_2 (relation type not given)
- Adenosine/Inosine/Uridine is linked to the complex of RGT18_03980 [bmpA]/RGT18_12160 [bmpA]/RGT18_20210 [bmpA] + RGT18_04010 [nupC]/RGT18_12190 [nupC]/RGT18_20180 [nupC] + RGT18_03990 [nupA]/RGT18_12170 [nupA]/RGT18_20200 [nupA] + RGT18_04000 [nupB]/RGT18_12180 [nupB]/RGT18_20190 [nupB] (relation type not given)
- Zinc cation is linked to the complex of RGT18_00920 [znuC]/RGT18_21760 [znuC] + RGT18_00930 [znuB] + RGT18_00910 [znuA] (relation type not given)
- Zinc cation/Manganese/Fe2+ is linked to the complex of RGT18_22830 [troB] + RGT18_22810 [troD] + RGT18_22820 [troC] + RGT18_22840 [troA] (relation type not given)
- Methyl beta-D-galactoside is linked to the complex of RGT18_05660 [mglA] + RGT18_05670 [mglC] + RGT18_05650 [mglB] (relation type not given)
- Cobalt ion is linked to RGT18_02510 [cbiO] (relation type not given)
- Nickel is linked to RGT18_02510 [cbiO] (relation type not given)
- Biotin is linked to the complex of RGT18_02490 [ecfT] group (RGT18_02490 [ecfT], RGT18_06230 [ecfT], RGT18_06600 [ecfT], RGT18_16090 [ecfT], RGT18_20800 [ecfT], RGT18_22280 [ecfT], RGT18_25020 [ecfT]) + RGT18_22300 [ecfA1] + RGT18_02500 [ecfA2]/RGT18_22290 [ecfA2] (relation type not given)

[Genes]
- RGT18_02360: ABC transporter substrate-binding protein [K02012]
- RGT18_07060: hypothetical protein [K02012]
- RGT18_07090: extracellular solute-binding protein [K02012]
- RGT18_02380: iron ABC transporter permease [K02011]
- RGT18_07050: iron ABC transporter permease [K02011]
- RGT18_02370: ABC transporter ATP-binding protein [K02010; EC 7.2.2.7]
- RGT18_02390: ABC transporter ATP-binding protein [K02010; EC 7.2.2.7]
- RGT18_07040: ABC transporter ATP-binding protein [K02010; EC 7.2.2.7]
- RGT18_07580: ABC transporter substrate-binding protein [K11069]
- RGT18_07570: ABC transporter permease [K11070]
- RGT18_07560: ABC transporter permease [K11071]
- RGT18_07550: hypothetical protein [K11072; EC 7.6.2.11]
- ugpC_1 (RGT18_03400): sn-glycerol-3-phosphate ABC transporter ATP-binding protein UgpC [K10112; EC 7.5.2.-]
- ugpC_2 (RGT18_19640): sn-glycerol-3-phosphate ABC transporter ATP-binding protein UgpC [K10112; EC 7.5.2.-]
- RGT18_03410: extracellular solute-binding protein [K15770]
- RGT18_03420: sugar ABC transporter permease [K15771]
- RGT18_03430: sugar ABC transporter permease [K15772]
- RGT18_19680: extracellular solute-binding protein [K10200]
- RGT18_19670: sugar ABC transporter permease [K10201]
- RGT18_19660: carbohydrate ABC transporter permease [K10202]
- RGT18_03980: BMP family ABC transporter substrate-binding protein [K07335]
- RGT18_12160: BMP family ABC transporter substrate-binding protein [K07335]
- RGT18_20210: BMP family ABC transporter substrate-binding protein [K07335]
- RGT18_04000: ABC transporter permease [K23535]
- RGT18_12180: ABC transporter permease [K23535]
- RGT18_20190: ABC transporter permease [K23535]
- RGT18_04010: ABC transporter permease [K23536]
- RGT18_12190: ABC transporter permease [K23536]
- RGT18_20180: ABC transporter permease [K23536]
- RGT18_03990: ABC transporter ATP-binding protein [K23537]
- RGT18_12170: ABC transporter ATP-binding protein [K23537]
- RGT18_20200: ABC transporter ATP-binding protein [K23537]
- RGT18_05650: substrate-binding domain-containing protein [K10540]
- RGT18_05670: galactoside ABC transporter permease [K10541]
- RGT18_05660: sugar ABC transporter ATP-binding protein [K10542; EC 7.5.2.11]
- RGT18_15970: phosphate ABC transporter substrate-binding protein [K02040]
- pstC (RGT18_15960): phosphate ABC transporter permease subunit PstC [K02037]
- pstA (RGT18_15950): phosphate ABC transporter permease PstA [K02038]
- pstB (RGT18_15940): phosphate ABC transporter ATP-binding protein PstB [K02036; EC 7.3.2.1]
- phnD (RGT18_16770): phosphate/phosphite/phosphonate ABC transporter substrate-binding protein [K02044]
- RGT18_25770: phosphate/phosphite/phosphonate ABC transporter substrate-binding protein [K02044]
- phnE_1 (RGT18_16740): phosphonate ABC transporter, permease protein PhnE [K02042]
- phnE_2 (RGT18_16750): phosphonate ABC transporter, permease protein PhnE [K02042]
- phnE_3 (RGT18_25790): phosphonate ABC transporter, permease protein PhnE [K02042]
- phnE_4 (RGT18_25800): phosphonate ABC transporter, permease protein PhnE [K02042]
- phnC_1 (RGT18_16760): phosphonate ABC transporter ATP-binding protein [K02041; EC 7.3.2.2]
- phnC_2 (RGT18_25780): phosphonate ABC transporter ATP-binding protein [K02041; EC 7.3.2.2]
- RGT18_23090: ABC transporter substrate-binding protein [K01999]
- RGT18_23080: branched-chain amino acid ABC transporter permease [K01997]
- RGT18_23070: branched-chain amino acid ABC transporter permease [K01998]
- RGT18_23060: ABC transporter ATP-binding protein [K01995]
- RGT18_23050: ABC transporter ATP-binding protein [K01996]
- RGT18_03510: MetQ/NlpA family ABC transporter substrate-binding protein [K02073]
- RGT18_03500: ABC transporter permease [K02072]
- RGT18_03490: methionine ABC transporter ATP-binding protein [K02071]
- RGT18_04960: peptide ABC transporter substrate-binding protein [K15580]
- RGT18_07300: peptide ABC transporter substrate-binding protein [K15580]
- RGT18_04970: ABC transporter permease [K15581]
- RGT18_07310: ABC transporter permease [K15581]
- RGT18_04980: ABC transporter permease [K15582]
- RGT18_07320: ABC transporter permease [K15582]
- RGT18_04990: ABC transporter ATP-binding protein [K15583]
- RGT18_07330: ABC transporter ATP-binding protein [K15583]
- RGT18_05000: ATP-binding cassette domain-containing protein [K10823]
- RGT18_07340: ATP-binding cassette domain-containing protein [K10823]
- RGT18_09310: ABC transporter permease [K13890]
- RGT18_00910: hypothetical protein [K09815]
- RGT18_00930: metal ABC transporter permease [K09816]
- RGT18_00920: metal ABC transporter ATP-binding protein [K09817; EC 7.2.2.20]
- RGT18_21760: hypothetical protein [K09817; EC 7.2.2.20]
- RGT18_22840: zinc ABC transporter substrate-binding protein [K11707]
- RGT18_22820: iron chelate uptake ABC transporter family permease subunit [K11708]
- RGT18_22810: metal ABC transporter permease [K11709]
- RGT18_22830: metal ABC transporter ATP-binding protein [K11710; EC 7.2.2.5]
- RGT18_02510: hypothetical protein [K02006]
- RGT18_02490: energy-coupling factor transporter transmembrane component T [K16785]
- RGT18_06230: energy-coupling factor transporter transmembrane component T [K16785]
- RGT18_06600: energy-coupling factor transporter transmembrane component T [K16785]
- RGT18_16090: energy-coupling factor transporter transmembrane component T [K16785]
- RGT18_20800: energy-coupling factor transporter transmembrane component T [K16785]
- RGT18_22280: energy-coupling factor transporter transmembrane protein EcfT [K16785]
- RGT18_25020: energy-coupling factor transporter transmembrane component T [K16785]
- RGT18_22300: energy-coupling factor ABC transporter ATP-binding protein [K16786; EC 7.-.-.-]
- RGT18_02500: ATP-binding cassette domain-containing protein [K16787; EC 7.-.-.-]
- RGT18_22290: energy-coupling factor ABC transporter ATP-binding protein [K16787; EC 7.-.-.-]
- RGT18_16140: ABC transporter permease [K19310]
- RGT18_16150: ABC transporter permease [K19310]
- RGT18_16180: hypothetical protein [K19310]
- RGT18_16160: ABC transporter ATP-binding protein [K19309]
- ftsX (RGT18_02730): permease-like cell division protein FtsX [K09811]
- ftsE (RGT18_02720): cell division ATP-binding protein FtsE [K09812]
- RGT18_06200: ABC transporter ATP-binding protein [K14698; EC 7.-.-.-]
- RGT18_06640: ABC transporter ATP-binding protein [K14698; EC 7.-.-.-]
- RGT18_16070: ABC transporter ATP-binding protein [K14698; EC 7.-.-.-]
- RGT18_20820: ABC transporter ATP-binding protein [K14698; EC 7.-.-.-]
- RGT18_25060: ABC transporter ATP-binding protein [K14698; EC 7.-.-.-]
- RGT18_06210: ABC transporter ATP-binding protein [K14699; EC 7.-.-.-]
- RGT18_06650: ABC transporter ATP-binding protein [K14699; EC 7.-.-.-]
- RGT18_16060: ABC transporter ATP-binding protein [K14699; EC 7.-.-.-]
- RGT18_20830: ABC transporter ATP-binding protein [K14699; EC 7.-.-.-]
- RGT18_25070: ABC transporter ATP-binding protein [K14699; EC 7.-.-.-]
- RGT18_01450: ABC transporter ATP-binding protein [K18104; EC 7.6.2.2]
- RGT18_01120: ABC transporter ATP-binding protein [K18887]
- RGT18_01400: ABC transporter ATP-binding protein [K18887]
- RGT18_25240: ABC transporter ATP-binding protein [K18887]
- RGT18_01130: ABC transporter ATP-binding protein [K18888]
- RGT18_01410: ABC transporter ATP-binding protein [K18888]
- RGT18_25230: ABC transporter ATP-binding protein [K18888]

The pathway described above: ABC transporters - Solobacterium moorei
KEGG pathway smoe02010
Class: Environmental Information Processing > Membrane transport
